Carbohydrate-active enzymes of one genome, by CAZy family (locus or protein name [GenBank protein]).
Glycoside Hydrolases (GH) in 6 proteins; GlycosylTransferases (GT) in 28 proteins; Carbohydrate Esterases (CE) in 3 proteins; Carbohydrate-Binding Modules (CBM) in 3 proteins

GH73
  KST17_08615 [WXZ85518.1]
GH77
  KST17_04610 (MalQ) [WXZ86705.1]
GH191
  KST17_07005 [WXZ85214.1]
  KST17_02890 [WXZ86788.1]
GT1
  KST17_08385 [WXZ85475.1]
GT2
  KST17_08375 [WXZ85473.1]
  KST17_05795 [WXZ84980.1]
  KST17_06475 [WXZ85112.1]
  KST17_09090 [WXZ85608.1]
  KST17_03070 [WXZ86409.1]
GT4
  KST17_06460 [WXZ85109.1]
  KST17_09085 [WXZ85607.1]
  KST17_07020 (PelF) [WXZ85217.1]
  KST17_06455 [WXZ85108.1]
GT4+CE4
  KST17_06980 [WXZ85209.1]
GT5
  KST17_04585 [WXZ86700.1]
GT9
  KST17_03080 [WXZ86411.1]
  KST17_03090 [WXZ86413.1]
  KST17_05195 [WXZ84863.1]
  KST17_03075 [WXZ86410.1]
  KST17_06480 [WXZ85113.1]
GT19
  KST17_03310 (LpxB) [WXZ86454.1]
GT28
  KST17_01850 (MurG) [WXZ86180.1]
GT30
  KST17_08735 (TrmB) [WXZ85540.1]
GT35
  KST17_04605 [WXZ86704.1]
GT51
  KST17_02995 [WXZ86394.1]
  KST17_03225 (PbpC) [WXZ86437.1]
GT101
  KST17_06485 [WXZ85114.1]
GT104
  KST17_03915 (EarP) [WXZ86573.1]
GT119
  KST17_05430 (RodA) [WXZ84910.1]
  KST17_10215 [WXZ85797.1]
GT122
  KST17_09080 (fragment) [WXZ85606.1]
CE9
  KST17_05970 (NagA) [WXZ85014.1]
CE11
  KST17_03290 (LpxC) [WXZ86450.1]
CBM48+GH13
  KST17_04600 (GlgB) [WXZ86703.1]
  KST17_04360 [WXZ86656.1]
CBM50+CBM50
  KST17_02795 [WXZ86356.1]

Together, these records describe Fusobacterium canifelinum SB044.